Murein Biosynthesis in Deinococcus reticulitermitis CGMCC 1 10218
Subsystem of EMBL GEMs Deinococcus reticulitermitis CGMCC 1 10218, a genome-scale metabolic model of Deinococcus reticulitermitis CGMCC 1 10218. It holds 10 reactions and 4 genes.
The model file names no subsystems; reactions are grouped by the subsystem or pathway that their identifiers have in BiGG, VMH, KEGG or MetaCyc, so a group may be only a fragment of its pathway.

1. Murein D,D-carboxypeptidase (murein5p3p) (periplasm) (MDDCP5pp), EC 3.4.16.4
   H2O + Two linked disacharide pentapeptide and tripeptide murein units (uncrosslinked, middle of chain) => D-Alanine + Two linked disacharide tetrapeptide and tripeptide murein units (uncrosslinked, middle of chain)  (periplasm)
   Genes: WP_092265288.1

2. Murein polymerizing transglycosylase (MPTG)
   2 Undecaprenyl-diphospho-N-acetylmuramoyl-(N-acetylglucosamine)-L-ala-D-glu-meso-2,6-diaminopimeloyl-D-ala-D-ala [cytosol] => 2 H+ [cytosol] + 2 Undecaprenyl diphosphate [cytosol] + Two linked disacharide pentapeptide murein units (uncrosslinked, middle of chain) [periplasm]
   Genes: WP_092263789.1 or WP_092265302.1 or (WP_092264925.1 and WP_092265302.1)

3. Murein crosslinking transpeptidase 1A:(A2pm->D-ala) (periplasm) (MCTP1App)
   Two linked disacharide pentapeptide murein units (uncrosslinked, middle of chain) => D-Alanine + Two disacharide linked murein units, pentapeptide crosslinked tetrapeptide (A2pm->D-ala) (middle of chain)  (periplasm)
   Genes: WP_092265302.1

4. Murein D,D-carboxypeptidase (murein5px4p) (periplasm) (MDDCP1pp), EC 3.4.16.4
   H2O + Two disacharide linked murein units, pentapeptide crosslinked tetrapeptide (A2pm->D-ala) (middle of chain) => D-Alanine + Two disacharide linked murein units, tetrapeptide corsslinked tetrapeptide (A2pm->D-ala) (middle of chain)  (periplasm)
   Genes: WP_092265288.1

5. Murein crosslinking transpeptidase 1B:(A2pm->A2pm) (periplasm) (MCTP1Bpp)
   Two linked disacharide pentapeptide murein units (uncrosslinked, middle of chain) => D-Alanyl-D-alanine + Two disacharide linked murein units, pentapeptide corsslinked tripeptide (A2pm->A2pm) (middle of chain)  (periplasm)
   Genes: WP_092265302.1

6. Murein D,D-carboxypeptidase (murein5p5p) (periplasm) (MDDCP3pp), EC 3.4.16.4
   H2O + Two linked disacharide pentapeptide murein units (uncrosslinked, middle of chain) => D-Alanine + Two linked disacharide pentapeptide and tetrapeptide murein units (uncrosslinked, middle of chain)  (periplasm)
   Genes: WP_092265288.1

7. Murein D,D-carboxypeptidase (murein5p4p) (periplasm) (MDDCP4pp), EC 3.4.16.4
   H2O + Two linked disacharide pentapeptide and tetrapeptide murein units (uncrosslinked, middle of chain) => D-Alanine + Two linked disacharide tetrapeptide murein units (uncrosslinked, middle of chain)  (periplasm)
   Genes: WP_092265288.1

8. Murein polymerizing transglycosylase 2 (three linked units) (MPTG2)
   Undecaprenyl-diphospho-N-acetylmuramoyl-(N-acetylglucosamine)-L-ala-D-glu-meso-2,6-diaminopimeloyl-D-ala-D-ala [cytosol] + Two linked disacharide pentapeptide murein units (uncrosslinked, middle of chain) [periplasm] => H+ [cytosol] + Undecaprenyl diphosphate [cytosol] + Three linked disacharide pentapeptide murein units (uncrosslinked, middle of chain) [periplasm]
   Genes: WP_092265302.1 or (WP_092264925.1 and WP_092265302.1)

9. Murein crosslinking transpeptidase 1A:(A2pm->D-ala) (periplasm) (MCTP2App)
   Three linked disacharide pentapeptide murein units (uncrosslinked, middle of chain) => 2 D-Alanine + Three disacharide linked murein units (pentapeptide crosslinked tetrapeptide (A2pm->D-ala) tetrapeptide corsslinked tetrapeptide (A2pm->D-ala)) (middle of chain)  (periplasm)
   Genes: WP_092265302.1

10. Murein D,D-carboxypeptidase (murein5px4px4p) (periplasm) (MDDCP2pp), EC 3.4.16.4
   H2O + Three disacharide linked murein units (pentapeptide crosslinked tetrapeptide (A2pm->D-ala) tetrapeptide corsslinked tetrapeptide (A2pm->D-ala)) (middle of chain) => D-Alanine + Three disacharide linked murein units (tetrapeptide crosslinked tetrapeptide (A2pm->D-ala) & tetrapeptide corsslinked tetrapeptide (A2pm->D-ala)) (middle of chain)  (periplasm)
   Genes: WP_092265288.1